A KEGG organism pathway
Organism: Alteromonas ulvae (Prokaryotes > Bacteria > other Gammaproteobacteria > Alteromonas)
Derived from the reference map by orthology, which does not show that the pathway is active here.
Only part of this genome's gene assignments is listed here.

Reaction sequence 1:
(1) L-Serine <=> O-Acetyl-L-serine. L-Serine + Acetyl-CoA <=> O-Acetyl-L-serine + CoA (R00586, EC 2.3.1.30). Catalysed by serine O-acetyltransferase: cysE (ACOJR9_01335), cysE (ACOJR9_13240).
(2) O-Acetyl-L-serine + Hydrogen sulfide => L-Cysteine. O-Acetyl-L-serine + Hydrogen sulfide <=> L-Cysteine + Acetate (R00897, EC 2.5.1.47). Catalysed by cysteine synthase: cysK (ACOJR9_10420).

Reaction sequence 2 (genes listed for only part of it):
(1) L-Aspartate => 4-Phospho-L-aspartate. ATP + L-Aspartate <=> ADP + 4-Phospho-L-aspartate (R00480, EC 2.7.2.4). Catalysed by aspartate kinase: lysC (ACOJR9_03595); bifunctional aspartokinase / homoserine dehydrogenase 1: thrA (ACOJR9_14875).
(2) 4-Phospho-L-aspartate => L-Aspartate 4-semialdehyde. L-Aspartate 4-semialdehyde + Orthophosphate + NADP+ <=> 4-Phospho-L-aspartate + NADPH + H+ (R02291, EC 1.2.1.11). Catalysed by aspartate-semialdehyde dehydrogenase: asd (ACOJR9_06520), ACOJR9_12165.
(3) L-Aspartate 4-semialdehyde <=> L-Homoserine. L-Homoserine + NAD+ <=> L-Aspartate 4-semialdehyde + NADH + H+ (R01773, EC 1.1.1.3). Catalysed by bifunctional aspartokinase / homoserine dehydrogenase 1: thrA. Alternatively: L-Homoserine + NADP+ <=> L-Aspartate 4-semialdehyde + NADPH + H+ (R01775, EC 1.1.1.3). Catalysed by bifunctional aspartokinase / homoserine dehydrogenase 1: thrA.
(4) L-Homoserine <=> O-Succinyl-L-homoserine. Succinyl-CoA + L-Homoserine <=> CoA + O-Succinyl-L-homoserine (R01777, EC 2.3.1.46). Catalysed by homoserine O-acetyltransferase/O-succinyltransferase: ACOJR9_07110; homoserine O-succinyltransferase/O-acetyltransferase: metA (ACOJR9_05260).
(5) O-Succinyl-L-homoserine => L-Cystathionine. Reaction R03260.
(6) From the product of step 3: L-Homoserine => O-Phospho-L-homoserine. ATP + L-Homoserine <=> ADP + O-Phospho-L-homoserine (R01771, EC 2.7.1.39). Catalysed by homoserine kinase: thrB (ACOJR9_14870).
(7) O-Phospho-L-homoserine => L-Cystathionine. Reaction R13363.
(8) L-Cystathionine => L-Homocysteine. L-Cystathionine + H2O <=> L-Homocysteine + Ammonia + Pyruvate (R01286, EC 4.4.1.13). Catalysed by cysteine-S-conjugate beta-lyase: ACOJR9_10060, ACOJR9_15295.
(9) L-Homocysteine => L-Methionine. 5-Methyltetrahydrofolate + L-Homocysteine <=> Tetrahydrofolate + L-Methionine (R00946, EC 2.1.1.13). Catalysed by 5-methyltetrahydrofolate--homocysteine methyltransferase: metH (ACOJR9_05270). Alternatively: 5-Methyltetrahydropteroyltri-L-glutamate + L-Homocysteine <=> Tetrahydropteroyltri-L-glutamate + L-Methionine (R04405, EC 2.1.1.14). Catalysed by 5-methyltetrahydropteroyltriglutamate--homocysteine methyltransferase: ACOJR9_15445.

Reaction sequence 3 (genes listed for only part of it):
(1) L-Methionine => S-Adenosyl-L-methionine. Orthophosphate + Diphosphate + S-Adenosyl-L-methionine <=> ATP + L-Methionine + H2O (R00177, EC 2.5.1.6). Catalysed by S-adenosylmethionine synthetase: metK (ACOJR9_03915).
(2) S-Adenosyl-L-methionine => S-Adenosyl-L-homocysteine. Reaction R04858.
(3) S-Adenosyl-L-homocysteine => L-Homocysteine. S-Adenosyl-L-homocysteine + H2O <=> Adenosine + L-Homocysteine (R00192, EC 3.13.2.1). Catalysed by adenosylhomocysteinase: ACOJR9_15625.
(4) L-Serine + L-Homocysteine => L-Cystathionine. Reaction R01290.

Further reactions:
* 5'-Methylthioadenosine => 5-Methylthio-D-ribose. 5'-Methylthioadenosine + H2O <=> Adenine + 5-Methylthio-D-ribose (R01401, EC 3.2.2.9). Catalysed by adenosylhomocysteine nucleosidase: ACOJR9_15135.
* 5'-Methylthioadenosine => S-Methyl-5-thio-D-ribose 1-phosphate. 5'-Methylthioadenosine + Orthophosphate <=> Adenine + S-Methyl-5-thio-D-ribose 1-phosphate (R01402, EC 2.4.2.28). Catalysed by purine-nucleoside/S-methyl-5'-thioadenosine phosphorylase / adenosine deaminase: pgeF (ACOJR9_12635).
* S-Adenosyl-L-homocysteine => S-Ribosyl-L-homocysteine. S-Adenosyl-L-homocysteine + H2O <=> S-Ribosyl-L-homocysteine + Adenine (R00194, EC 3.2.2.9). Catalysed by adenosylhomocysteine nucleosidase: ACOJR9_15135.
* Methanethiol => L-Methionine. O-Acetyl-L-homoserine + Methanethiol <=> L-Methionine + Acetate (R00651, EC 2.5.1.49). Catalysed by O-acetylhomoserine (thiol)-lyase: ACOJR9_08945, ACOJR9_15220.
* L-Homoserine => O-Acetyl-L-homoserine. Acetyl-CoA + L-Homoserine <=> CoA + O-Acetyl-L-homoserine (R01776, EC 2.3.1.31). Catalysed by homoserine O-acetyltransferase/O-succinyltransferase: ACOJR9_07110; homoserine O-succinyltransferase/O-acetyltransferase: metA.
* O-Acetyl-L-homoserine => L-Homocysteine. O-Acetyl-L-homoserine + Hydrogen sulfide <=> L-Homocysteine + Acetate (R01287, EC 2.5.1.49). Catalysed by O-acetylhomoserine (thiol)-lyase: ACOJR9_08945, ACOJR9_15220.
* O-Acetyl-L-homoserine => L-Homocysteine. O-Acetyl-L-homoserine + Thiosulfate + Thioredoxin + H+ <=> L-Homocysteine + Sulfite + Thioredoxin disulfide + Acetate (R02026). Catalysed by O-acetylhomoserine (thiol)-lyase: ACOJR9_08945, ACOJR9_15220.
* 2-Oxobutanoate <=> (S)-2-Aminobutanoate. (S)-2-Aminobutanoate + 2-Oxoglutarate <=> 2-Oxobutanoate + L-Glutamate (R10991, EC 2.6.1.42). Catalysed by branched-chain amino acid aminotransferase: ACOJR9_03870.
* (S)-2-Aminobutanoate => gamma-L-Glutamyl-L-2-aminobutyrate. ATP + L-Glutamate + (S)-2-Aminobutanoate <=> ADP + Orthophosphate + gamma-L-Glutamyl-L-2-aminobutyrate (R10993, EC 6.3.2.2). Catalysed by glutamate---cysteine ligase: gshA (ACOJR9_05685).
* L-Cysteine <=> Pyruvate. L-Cysteine + H2O <=> Hydrogen sulfide + Pyruvate + Ammonia (R00782, EC 4.4.1.13, 4.4.1.28). Catalysed by cysteine-S-conjugate beta-lyase: ACOJR9_10060, ACOJR9_15295; L-cysteine desulfidase: ACOJR9_05605.
* 3-Sulfino-L-alanine => 3-Sulfinylpyruvate. 3-Sulfino-L-alanine + 2-Oxoglutarate <=> 3-Sulfinylpyruvate + L-Glutamate (R02619, EC 2.6.1.1). Catalysed by aspartate aminotransferase: ACOJR9_08930.
* Mercaptopyruvate => Pyruvate. Mercaptopyruvate + Thioredoxin <=> Hydrogen sulfide + Pyruvate + Thioredoxin disulfide (R03105, EC 2.8.1.2). Catalysed by thiosulfate/3-mercaptopyruvate sulfurtransferase: ACOJR9_10005.
* L-Cysteine <=> Mercaptopyruvate. L-Cysteine + 2-Oxoglutarate <=> Mercaptopyruvate + Glutamate (R00896, EC 2.6.1.1). Catalysed by aspartate aminotransferase: ACOJR9_08930.
* L-Cysteate <=> 3-Sulfopyruvate. L-Cysteate + 2-Oxoglutarate <=> 3-Sulfopyruvate + L-Glutamate (R02433, EC 2.6.1.1). Catalysed by aspartate aminotransferase: ACOJR9_08930.
* L-Cysteine <=> D-Cysteine (R00903, EC 5.1.1.10). Catalysed by amino-acid racemase: ACOJR9_18485.
* L-Cystine => Thiocysteine. L-Cystine + H2O <=> Pyruvate + Ammonia + Thiocysteine (R02408, EC 4.4.1.13). Catalysed by cysteine-S-conjugate beta-lyase: ACOJR9_10060, ACOJR9_15295.
* L-Serine => Dehydroalanine. L-Serine <=> Dehydroalanine + H2O (R00590, EC 4.3.1.17). Catalysed by L-serine dehydratase: ACOJR9_09645.
* O-Phospho-L-serine <=> 3-Phosphonooxypyruvate. O-Phospho-L-serine + 2-Oxoglutarate <=> 3-Phosphonooxypyruvate + L-Glutamate (R04173, EC 2.6.1.52). Catalysed by phosphoserine aminotransferase: serC (ACOJR9_10200).
* 3-Phosphonooxypyruvate <=> 3-Phospho-D-glycerate. 3-Phospho-D-glycerate + NAD+ <=> 3-Phosphonooxypyruvate + NADH + H+ (R01513, EC 1.1.1.95). Catalysed by D-3-phosphoglycerate dehydrogenase / 2-oxoglutarate reductase: serA (ACOJR9_14380).
* O-Phospho-L-serine => L-Cysteine. O-Phospho-L-serine + Hydrogen sulfide <=> L-Cysteine + Orthophosphate (R07274, EC 2.5.1.47). Catalysed by cysteine synthase: cysK.
* L-Methionine S-oxide => L-Methionine. L-Methionine + Thioredoxin disulfide + H2O <=> L-Methionine S-oxide + Thioredoxin (R02025, EC 1.8.4.14). Catalysed by L-methionine (R)-S-oxide reductase: ACOJR9_09720.
* (2R)-3-Sulfolactate <=> 3-Sulfopyruvate. (2R)-3-Sulfolactate + NAD+ <=> 3-Sulfopyruvate + NADH + H+ (R07136, EC 1.1.1.37). Catalysed by malate dehydrogenase: mdh (ACOJR9_16170).

Name of this pathway: Cysteine and methionine metabolism - Alteromonas ulvae
KEGG pathway auv00270
Class: Metabolism > Amino acid metabolism

Modules complete in this genome:
* Cysteine biosynthesis, serine => cysteine (M00021)
